Pyridoxal 5'-phosphate biosynthesis in Decorospora gaudefroyi

Class: Cofactor biosynthesis. Proteins placed by automatic annotation (unreviewed entries).

Member: pyridoxal 5'-phosphate synthase (glutamine hydrolyzing) (EC 4.3.3.6). Genes: BDW02DRAFT_564373 (A0A6A5KS57)
  aldehydo-D-ribose 5-phosphate + D-glyceraldehyde 3-phosphate + L-glutamine = pyridoxal 5'-phosphate + L-glutamate + phosphate + 3 H2O + H(+) [RHEA:31507]
